EMBL GEMs Actinospica robiniae DSM 44927: Valine, leucine, and isoleucine metabolism
Organism: Actinospica robiniae DSM 44927
20 reactions and 20 genes.
The model file names no subsystems; reactions are grouped by the subsystem or pathway that their identifiers have in BiGG, VMH, KEGG or MetaCyc, so a group may be only a fragment of its pathway.

1. 3-hydroxyisobutyryl-CoA hydrolase, EC 3.1.2.4
   H2O + (S)-3-Hydroxyisobutyryl-CoA → CoA + H+ + 3-Hydroxy-2-methylpropanoate  (cytosol)
   Genes: WP_051450538.1

2. 3-hydroxyisobutyrate dehydrogenase, EC 1.1.1.35
   NAD+ + 3-Hydroxy-2-methylpropanoate → H+ + NADH + (S)-Methylmalonate semialdehyde  (cytosol)
   Genes: WP_034263177.1 or WP_063628211.1

3. Acetolactate synthase, EC 2.2.1.6
   H+ + 2 Pyruvate → (S)-2-Acetolactate + CO2  (cytosol)
   Genes: WP_034264753.1 and WP_034277236.1

4. Ketol-acid reductoisomerase (2,3-dihydroxy-3-methylbutanoate), EC 1.1.1.86
   (R)-2,3-Dihydroxy-3-methylbutanoate + NADP+ ⇌ (S)-2-Acetolactate + H+ + NADPH  (cytosol)
   Genes: WP_084316603.1

5. Acyl CoA dehydrogenase  isobutyryl CoA, EC 1.3.99.2
   O2 + 2 Isobutyryl-CoA → 2 H2O + 2 2-Methylprop-2-enoyl-CoA  (cytosol)
   Genes: WP_034265319.1

6. Dihydroxy-acid dehydratase (2,3-dihydroxy-3-methylbutanoate), EC 4.2.1.9
   (R)-2,3-Dihydroxy-3-methylbutanoate → 3-Methyl-2-oxobutanoate + H2O  (cytosol)
   Genes: WP_034268164.1 or WP_034269862.1

7. 2-isopropylmalate synthase, EC 2.3.3.13
   3-Methyl-2-oxobutanoate + Acetyl-CoA + H2O → 3-Carboxy-3-hydroxy-4-methylpentanoate + CoA + H+  (cytosol)
   Genes: WP_034268250.1 or WP_084316363.1 or WP_084317274.1

8. 2-isopropylmalate hydratase, EC 4.2.1.33
   2-Isopropylmaleate + H2O ⇌ 3-Carboxy-3-hydroxy-4-methylpentanoate  (cytosol)
   Genes: WP_034268298.1 and WP_034268301.1

9. Valine dehydrogenase, EC 1.4.1.23, 1.4.1.9
   H2O + NAD+ + L-Valine ⇌ 3-Methyl-2-oxobutanoate + H+ + NADH + Ammonium  (cytosol)
   Genes: WP_034266955.1

10. Valine transaminase, EC 2.6.1.6
   2-Oxoglutarate + L-Valine ⇌ 3-Methyl-2-oxobutanoate + L-Glutamate  (cytosol)
   Genes: WP_034268247.1

11. Isoleucine transaminase, EC 2.6.1.42
   2-Oxoglutarate + L-Isoleucine ⇌ (S)-3-Methyl-2-oxopentanoate + L-Glutamate  (cytosol)
   Genes: WP_034268247.1

12. Leucine transaminase, EC 2.6.1.67
   2-Oxoglutarate + L-Leucine ⇌ 4-Methyl-2-oxopentanoate + L-Glutamate  (cytosol)
   Genes: WP_034268247.1

13. L leucine dehydrogenase, EC 1.4.1.9
   H2O + L-Leucine + NAD+ ⇌ 4-Methyl-2-oxopentanoate + H+ + NADH + Ammonium  (cytosol)
   Genes: WP_034266955.1

14. 3-isopropylmalate dehydrogenase, EC 1.1.1.85
   3-Carboxy-2-hydroxy-4-methylpentanoate + NAD+ → 3-Carboxy-4-methyl-2-oxopentanoate + H+ + NADH  (cytosol)
   Genes: WP_034268245.1

15. 2-Oxo-4-methyl-3-carboxypentanoate decarboxylation, EC 1.1.1.85
   3-Carboxy-4-methyl-2-oxopentanoate + H+ → 4-Methyl-2-oxopentanoate + CO2  (cytosol)
   Genes: none (spontaneous)

16. 3-isopropylmalate dehydratase, EC 4.2.1.33
   3-Carboxy-2-hydroxy-4-methylpentanoate ⇌ 2-Isopropylmaleate + H2O  (cytosol)
   Genes: WP_034268298.1 and WP_034268301.1

17. L-threonine deaminase, EC 4.3.1.19
   L-Threonine → 2-Oxobutanoate + Ammonium  (cytosol)
   Genes: WP_034264086.1 or WP_051450060.1 or WP_084316637.1

18. 2-aceto-2-hydroxybutanoate synthase, EC 2.2.1.6
   2-Oxobutanoate + H+ + Pyruvate → (S)-2-Aceto-2-hydroxybutanoate + CO2  (cytosol)

19. Ketol-acid reductoisomerase (2-Acetolactate), EC 1.1.1.86
   (S)-2-Aceto-2-hydroxybutanoate + H+ + NADPH ⇌ (R)-2,3-Dihydroxy-3-methylpentanoate + NADP+  (cytosol)
   Genes: WP_084316603.1

20. Dihydroxy-acid dehydratase (2,3-dihydroxy-3-methylpentanoate), EC 4.2.1.9
   (R)-2,3-Dihydroxy-3-methylpentanoate → (S)-3-Methyl-2-oxopentanoate + H2O  (cytosol)
   Genes: WP_034268164.1 or WP_034269862.1

Genes: WP_051450538.1, WP_034264753.1, WP_034277236.1, WP_034265319.1, WP_034268164.1, WP_034269862.1, WP_034263177.1, WP_063628211.1, WP_034268247.1, WP_034268245.1, WP_034268298.1, WP_034268301.1, WP_034268250.1, WP_084316363.1, WP_084317274.1, WP_084316603.1, WP_034266955.1, WP_034264086.1, WP_051450060.1, WP_084316637.1